A KEGG organism pathway
Organism: Planococcus rifietoensis (Prokaryotes > Bacteria > Bacilli > Planococcus)
Derived from the reference map by orthology, which does not show that the pathway is active here.

Reaction sequence 1 (genes listed for only part of it):
Step 1: Malonyl-[acyl-carrier protein] => Malonyl-[acp] methyl ester. Reaction R09543. No gene is listed for this step.
Step 2: Malonyl-[acp] methyl ester => 3-Ketoglutaryl-[acp] methyl ester. Malonyl-[acp] methyl ester + Malonyl-[acyl-carrier protein] <=> 3-Ketoglutaryl-[acp] methyl ester + CO2 + Acyl-carrier protein (R10115, EC 2.3.1.179). Catalysed by 3-oxoacyl-[acyl-carrier-protein] synthase II: AUC31_16345.
Step 3: 3-Ketoglutaryl-[acp] methyl ester => 3-Hydroxyglutaryl-[acp] methyl ester. 3-Ketoglutaryl-[acp] methyl ester + NADPH + H+ <=> 3-Hydroxyglutaryl-[acp] methyl ester + NADP+ (R10116, EC 1.1.1.100). Catalysed by 3-oxoacyl-[acyl-carrier protein] reductase: AUC31_00295, AUC31_05925, AUC31_08315, AUC31_17250.
Step 4: 3-Hydroxyglutaryl-[acp] methyl ester => Enoylglutaryl-[acp] methyl ester. 3-Hydroxyglutaryl-[acp] methyl ester <=> Enoylglutaryl-[acp] methyl ester + H2O (R10117, EC 4.2.1.59). Catalysed by 3-hydroxyacyl-[acyl-carrier-protein] dehydratase: AUC31_14185.
Step 5: Enoylglutaryl-[acp] methyl ester => Glutaryl-[acp] methyl ester. Enoylglutaryl-[acp] methyl ester + NADPH + H+ <=> Glutaryl-[acp] methyl ester + NADP+ (R10118, EC 1.3.1.10). Catalysed by enoyl-[acyl-carrier protein] reductase I: AUC31_16475.
Step 6: Glutaryl-[acp] methyl ester => 3-Ketopimeloyl-[acp] methyl ester. Glutaryl-[acp] methyl ester + Malonyl-[acyl-carrier protein] <=> 3-Ketopimeloyl-[acp] methyl ester + CO2 + Acyl-carrier protein (R10119, EC 2.3.1.179). Catalysed by 3-oxoacyl-[acyl-carrier-protein] synthase II: AUC31_16345.
Step 7: 3-Ketopimeloyl-[acp] methyl ester => 3-Hydroxypimeloyl-[acp] methyl ester. 3-Ketopimeloyl-[acp] methyl ester + NADPH + H+ <=> 3-Hydroxypimeloyl-[acp] methyl ester + NADP+ (R10120, EC 1.1.1.100). Catalysed by 3-oxoacyl-[acyl-carrier protein] reductase: AUC31_00295, AUC31_05925, AUC31_08315, AUC31_17250.
Step 8: 3-Hydroxypimeloyl-[acp] methyl ester => Enoylpimeloyl-[acp] methyl ester. 3-Hydroxypimeloyl-[acp] methyl ester <=> Enoylpimeloyl-[acp] methyl ester + H2O (R10121, EC 4.2.1.59). Catalysed by 3-hydroxyacyl-[acyl-carrier-protein] dehydratase: AUC31_14185.
Step 9: Enoylpimeloyl-[acp] methyl ester => Pimeloyl-[acyl-carrier protein] methyl ester. Enoylpimeloyl-[acp] methyl ester + NADPH + H+ <=> Pimeloyl-[acyl-carrier protein] methyl ester + NADP+ (R10122, EC 1.3.1.10). Catalysed by enoyl-[acyl-carrier protein] reductase I: AUC31_16475.
Step 10: Pimeloyl-[acyl-carrier protein] methyl ester => Pimeloyl-[acyl-carrier protein]. Reaction R09725. No gene is listed for this step.

Further reactions:
Biotin => Biotinyl-5'-AMP. ATP + Biotin <=> Diphosphate + Biotinyl-5'-AMP (R01074, EC 6.3.4.15). Catalysed by BirA family transcriptional regulator, biotin operon repressor / biotin---[acetyl-CoA-carboxylase] ligase: AUC31_00780.
Biotinyl-5'-AMP => Holo-[carboxylase]. Biotinyl-5'-AMP + Apo-[carboxylase] <=> AMP + Holo-[carboxylase] (R05145, EC 6.3.4.15). Catalysed by BirA family transcriptional regulator, biotin operon repressor / biotin---[acetyl-CoA-carboxylase] ligase: AUC31_00780.

Name of this pathway: Biotin metabolism - Planococcus rifietoensis
KEGG pathway prt00780
Class: Metabolism > Metabolism of cofactors and vitamins
